Target: H3c2; H3c3; H3c4; H3c6; H3c7; H3c13; H3c14; H3c15
Organism: Mus musculus (translated from human by orthology)
Identifier: P84228
Protein name: Histone H3.2

Regulation collected from pathway and interaction resources:
1. Ep300 (Histone acetyltransferase p300) activates H3c2; H3c3; H3c4; H3c6; H3c7; H3c13; H3c14; H3c15 [BioGRID, HINT, SPIKE; PMID 21875947, 37660055, 10545121, 11689448, 11691934, 11830591, 11884585, 11983172, 12237408, 12498683, 14585496, 14752096, 15136563, 15308690, 15611041, 15834423, 15951563, 16109717, 16287840, 16415179, 16717280, 18838386, 19270680, 19801601, 20368990, 20587414, 23415232, 23587423, 23870121, 23934153, 24722339, 27208796, 27585400, 28844863, 29033323, 30110629, 30428346, 30902546, 35754730, 35945219, 8945521, 11509556, 19158375]
2. Aurkb (Aurora kinase B) inhibits (majority of sources) or activates H3c2; H3c3; H3c4; H3c6; H3c7; H3c13; H3c14; H3c15 [BioGRID, HINT, HPRD, PhosphoNetworks, PhosphoPoint, PhosphoSite, SIGNOR, SPIKE, dbPTM, iPTMnet, phosphoELM; PMID 20929775, 11756469, 18477699, 21397507, 21658950, 24571573, 10949293, 11278789, 12082625, 15108802, 15249581, 17938195, 11856369, 12588998, 14583461, 21282660, 12234980, 16222246, 10464286, 12560483, 15681610, 15684425, 16185088, 16457588, 17924679, 19007248]
3. Map3k20 (Mitogen-activated protein kinase kinase kinase 20) acts on H3c2; H3c3; H3c4; H3c6; H3c7; H3c13; H3c14; H3c15 [PhosphoSite; PMID 11441012, 12082625, 12686604, 15010460, 15681610, 15684425, 16407273, 16452462, 16457588, 17158874, 17644761, 18418070, 19407812, 19956839, 20089855, 20864036, 21282660, 21514157, 21804608, 21820363, 26028030, 26607113, 28319064, 31064875, 34635673]
4. Crebbp activates H3c2; H3c3; H3c4; H3c6; H3c7; H3c13; H3c14; H3c15 [HINT, SPIKE; PMID 10097092, 11585930, 12566391, 12665567, 14720327, 15005629, 15616580, 16122695, 19270680, 23415232, 28630323, 28815970, 30110629, 37460559, 11509556, 19056256]
5. Kat2b (Histone acetyltransferase KAT2B) activates (majority of sources) or inhibits H3c2; H3c3; H3c4; H3c6; H3c7; H3c13; H3c14; H3c15 [BioGRID, HINT, SIGNOR, SPIKE; PMID 10777508, 10545121, 10891493, 11818576, 11830591, 14752096, 15005629, 15611041, 15616580, 16415179, 18663001, 22100137, 23415232, 31545241, 34811519, 16096646]
6. A3KG93 activates (majority of sources) or inhibits H3c2; H3c3; H3c4; H3c6; H3c7; H3c13; H3c14; H3c15 [BioGRID, HINT, Lit-BM-17, SIGNOR, SPIKE; PMID 15620353, 16223729, 20228790, 16079794, 16140033, 16956976, 17529991, 17687328, 20164337, 20389281, 28336409, 31152129, 18343668, 20210320]
7. Kmt2a (Histone-lysine N-methyltransferase 2A) activates H3c2; H3c3; H3c4; H3c6; H3c7; H3c13; H3c14; H3c15 [BioGRID, HINT, IntAct, Lit-BM-17, SPIKE; PMID 29897600, 31485071, 12453419, 16878130, 20452361, 20541251, 24235145, 24680668, 31544921, 36598580, 20210320]
8. Asf1a (Histone chaperone ASF1A) activates H3c2; H3c3; H3c4; H3c6; H3c7; H3c13; H3c14; H3c15 [HINT, HPRD, SPIKE; PMID 10759893, 15664198, 19498464, 20393127, 26167883, 26186914, 29568061, 33961781, 34819355, 11985607]
9. Cbx1 (Chromobox protein homolog 1) activates H3c2; H3c3; H3c4; H3c6; H3c7; H3c13; H3c14; H3c15 [BioGRID, DOMINO, HINT, HPRD, IntAct, Lit-BM-17, SIGNOR, SPIKE; PMID 11882902, 16415788, 11242053, 15960974, 20871592, 31518125, 15136563, 16622419, 26527279, 19111658]
10. Asf1b (Histone chaperone ASF1B) activates H3c2; H3c3; H3c4; H3c6; H3c7; H3c13; H3c14; H3c15 [BioGRID, HINT, HPRD, IntAct, SPIKE; PMID 27753532, 12842904, 15664198, 17353931, 19498464, 26167883, 29568061, 33961781, 11985607]
11. Cbx5 (Chromobox protein homolog 5) activates H3c2; H3c3; H3c4; H3c6; H3c7; H3c13; H3c14; H3c15 [BioGRID, DOMINO, HINT, IntAct, Lit-BM-17, SIGNOR, SPIKE; PMID 16687578, 16415788, 19498464, 20011120, 20871592, 16622419, 25281560, 26527279, 19111658]
12. Aurka (Aurora kinase A) activates H3c2; H3c3; H3c4; H3c6; H3c7; H3c13; H3c14; H3c15 [PhosphoPoint, PhosphoSite, SIGNOR, iPTMnet, phosphoELM; PMID 12082625, 14667408, 15108802, 15249581, 17938195, 12588998, 14583461, 12234980]
13. Carm1 (Histone-arginine methyltransferase CARM1) activates H3c2; H3c3; H3c4; H3c6; H3c7; H3c13; H3c14; H3c15 [BioGRID, HINT, SPIKE, dbPTM; PMID 15471871, 12498683, 17043108, 22451921, 28844863, 11751582, 15345777, 16497732]
14. Cbx3 activates H3c2; H3c3; H3c4; H3c6; H3c7; H3c13; H3c14; H3c15 [DOMINO, HINT, IntAct, Lit-BM-17, SIGNOR, SPIKE; PMID 16415788, 20011120, 20871592, 24576085, 28223359, 15136563, 26527279, 19111658]
15. Chek1 (Serine/threonine-protein kinase Chk1) inhibits H3c2; H3c3; H3c4; H3c6; H3c7; H3c13; H3c14; H3c15 [PhosphoSite, SPIKE, dbPTM, iPTMnet; PMID 20948546, 21357687, 23844048, 18243098, 18451105, 20068082, 12560483, 18066052]
16. Phf8 (Histone lysine demethylase PHF8) activates H3c2; H3c3; H3c4; H3c6; H3c7; H3c13; H3c14; H3c15 [BioGRID, HINT, SPIKE; PMID 20531378, 20208542, 20346720, 20421419, 20548336, 20622853, 26496610, 20210320]
17. Ezh2 (Histone-lysine N-methyltransferase EZH2) inhibits H3c2; H3c3; H3c4; H3c6; H3c7; H3c13; H3c14; H3c15 [HINT, SPIKE; PMID 16224021, 16431907, 27121947, 33479123, 35013218, 15196462, 18022353]
18. Kat2a (Histone acetyltransferase KAT2A) activates (majority of sources) or inhibits H3c2; H3c3; H3c4; H3c6; H3c7; H3c13; H3c14; H3c15 [HINT, SIGNOR, SPIKE; PMID 14752096, 16287840, 18838386, 19103755, 34811519, 19407812, 20224553]
19. Prmt5 activates H3c2; H3c3; H3c4; H3c6; H3c7; H3c13; H3c14; H3c15 [BioGRID, HINT, SPIKE; PMID 22231400, 14559996, 15485929, 15670829, 35046516, 20084102]
20. Rps6ka5 (Ribosomal protein S6 kinase alpha-5) inhibits (majority of sources) or activates H3c2; H3c3; H3c4; H3c6; H3c7; H3c13; H3c14; H3c15 [Macrophage, PhosphoSite, SIGNOR, SPIKE, iPTMnet; PMID 18813292, 10464286, 14625384, 15994958, 20129940, 10469656]
21. Setd7 (Histone-lysine N-methyltransferase SETD7) activates H3c2; H3c3; H3c4; H3c6; H3c7; H3c13; H3c14; H3c15 [BioGRID, HINT, IntAct, Lit-BM-17, SPIKE; PMID 22403242, 11779497, 12540855, 15525938, 16415881, 18022353]
22. Suv39h1 (Histone-lysine N-methyltransferase SUV39H1) inhibits H3c2; H3c3; H3c4; H3c6; H3c7; H3c13; H3c14; H3c15 [BioGRID, HINT, HPRD, SPIKE; PMID 16409643, 11242053, 16449642, 16858404, 10949293, 19442252]
23. Akt1 (RAC-alpha serine/threonine-protein kinase) acts on H3c2; H3c3; H3c4; H3c6; H3c7; H3c13; H3c14; H3c15 [PhosphoSite; PMID 19363025, 22158034, 25553095, 25813038, 26175159]
24. Ehmt1 (Histone-lysine N-methyltransferase EHMT1) inhibits H3c2; H3c3; H3c4; H3c6; H3c7; H3c13; H3c14; H3c15 [BioGRID, HINT, Lit-BM-17, SPIKE; PMID 20084102, 18264113, 20118233, 24082136, 19010785]
25. Haspin activates H3c2; H3c3; H3c4; H3c6; H3c7; H3c13; H3c14; H3c15 [PhosphoSite, SIGNOR; PMID 15846065, 17084365, 19187761, 20953165, 20705812]
26. Jak2 (Tyrosine-protein kinase JAK2) activates H3c2; H3c3; H3c4; H3c6; H3c7; H3c13; H3c14; H3c15 [PhosphoSite, SPIKE; PMID 19783980, 21156283, 27275536, 27799566, 32232334]
27. Kdm5c (Lysine-specific demethylase 5C) inhibits (majority of sources) or activates H3c2; H3c3; H3c4; H3c6; H3c7; H3c13; H3c14; H3c15 [BioGRID, HINT, SIGNOR, SPIKE; PMID 17320160, 17320161, 17468742, 30246379, 17909537]
28. Setdb1 inhibits H3c2; H3c3; H3c4; H3c6; H3c7; H3c13; H3c14; H3c15 [BioGRID, HINT, HPRD, SPIKE; PMID 11252719, 21243721, 29234025, 11791185, 11959841]
29. Kdm5a (Lysine-specific demethylase 5A) inhibits (majority of sources) or activates H3c2; H3c3; H3c4; H3c6; H3c7; H3c13; H3c14; H3c15 [HINT, SIGNOR, SPIKE; PMID 33621062, 35866897, 30246379, 18483221]
30. Kdm6b (Lysine-specific demethylase 6B) activates (majority of sources) or inhibits H3c2; H3c3; H3c4; H3c6; H3c7; H3c13; H3c14; H3c15 [HINT, SIGNOR, SPIKE; PMID 17713478, 29220567, 24561908, 20123895]
31. Prkca acts on H3c2; H3c3; H3c4; H3c6; H3c7; H3c13; H3c14; H3c15 [PhosphoSite; PMID 20190764, 20228790, 25482560, 28784805]
32. Prmt6 (Protein arginine N-methyltransferase 6) inhibits H3c2; H3c3; H3c4; H3c6; H3c7; H3c13; H3c14; H3c15 [BioGRID, HINT, SPIKE; PMID 18079182, 18077460, 23349634, 17898714]
33. Rps6ka3 (Ribosomal protein S6 kinase alpha-3) inhibits (majority of sources) or activates H3c2; H3c3; H3c4; H3c6; H3c7; H3c13; H3c14; H3c15 [BioGRID, PhosphoSite, SIGNOR, SPIKE, iPTMnet; PMID 10436156, 10464286, 14625384, 15994958]
34. Setd1a (Histone-lysine N-methyltransferase SETD1A) activates H3c2; H3c3; H3c4; H3c6; H3c7; H3c13; H3c14; H3c15 [HINT, SPIKE; PMID 19410543, 23453808, 23870121, 18765639]
35. Setd2 (Histone-lysine N-methyltransferase SETD2) activates H3c2; H3c3; H3c4; H3c6; H3c7; H3c13; H3c14; H3c15 [BioGRID, HINT, SIGNOR, SPIKE; PMID 27528607, 16118227, 28256625, 18022353]
36. Sirt6 (NAD-dependent protein deacylase sirtuin-6) activates (majority of sources) or inhibits H3c2; H3c3; H3c4; H3c6; H3c7; H3c13; H3c14; H3c15 [HINT, SPIKE; PMID 30374165, 16439206, 18337721, 19408108]
37. Vrk1 (Serine/threonine-protein kinase VRK1) activates H3c2; H3c3; H3c4; H3c6; H3c7; H3c13; H3c14; H3c15 [PhosphoSite, SIGNOR, Wang, iPTMnet, phosphoELM; PMID 12082625, 15108802, 15249581, 17938195]
38. Ash1l (Histone-lysine N-methyltransferase ASH1L) activates H3c2; H3c3; H3c4; H3c6; H3c7; H3c13; H3c14; H3c15 [BioGRID, HINT, SIGNOR, SPIKE; PMID 17923682, 21239497, 20068231]
39. Hdac2 inhibits (majority of sources) or activates H3c2; H3c3; H3c4; H3c6; H3c7; H3c13; H3c14; H3c15 [HINT, SPIKE, Wang; PMID 12626569, 24722339, 18675384]
40. Kat7 (Histone acetyltransferase KAT7) activates H3c2; H3c3; H3c4; H3c6; H3c7; H3c13; H3c14; H3c15 [HINT, SPIKE; PMID 15963510, 29382722, 18022353]
41. Nsd1 acts on H3c2; H3c3; H3c4; H3c6; H3c7; H3c13; H3c14; H3c15 [HINT, SPIKE; PMID 25494638, 26912663, 18022353]
42. Parp1 activates H3c2; H3c3; H3c4; H3c6; H3c7; H3c13; H3c14; H3c15 [HINT, SPIKE; PMID 28190768, 32937373, 1429884]
43. Setd1b (Histone-lysine N-methyltransferase SETD1B) activates (majority of sources) or inhibits H3c2; H3c3; H3c4; H3c6; H3c7; H3c13; H3c14; H3c15 [SIGNOR, SPIKE; PMID 32546566, 20210320, 8680430]
44. Sirt2 (NAD-dependent protein deacetylase sirtuin-2) inhibits H3c2; H3c3; H3c4; H3c6; H3c7; H3c13; H3c14; H3c15 [HINT, SPIKE; PMID 19270680, 19801601, 25897714]
45. Aurkc (Aurora kinase C) activates H3c2; H3c3; H3c4; H3c6; H3c7; H3c13; H3c14; H3c15 [PhosphoSite, SIGNOR, iPTMnet; PMID 12588998, 14583461]
46. Dot1l (Histone-lysine N-methyltransferase, H3 lysine-79 specific) activates H3c2; H3c3; H3c4; H3c6; H3c7; H3c13; H3c14; H3c15 [SIGNOR, SPIKE; PMID 12123582, 18022353]
47. Hdac3 (Histone deacetylase 3) inhibits (majority of sources) or activates H3c2; H3c3; H3c4; H3c6; H3c7; H3c13; H3c14; H3c15 [SPIKE, Wang; PMID 16865259, 19442252]
48. Kdm3a (Lysine-specific demethylase 3A) activates H3c2; H3c3; H3c4; H3c6; H3c7; H3c13; H3c14; H3c15 [SIGNOR, SPIKE; PMID 16603237, 18022353]
49. Kdm3b (Lysine-specific demethylase 3B) inhibits H3c2; H3c3; H3c4; H3c6; H3c7; H3c13; H3c14; H3c15 [SIGNOR, SPIKE; PMID 16603237, 18022353]
50. Kdm4c (Lysine-specific demethylase 4C) inhibits H3c2; H3c3; H3c4; H3c6; H3c7; H3c13; H3c14; H3c15 [SIGNOR, SPIKE; PMID 29207681, 18022353]
51. Kdm4d (Lysine-specific demethylase 4D) acts on H3c2; H3c3; H3c4; H3c6; H3c7; H3c13; H3c14; H3c15 [HINT, SPIKE; PMID 23219879, 18022353]
52. Kdm5b (Lysine-specific demethylase 5B) inhibits (majority of sources) or activates H3c2; H3c3; H3c4; H3c6; H3c7; H3c13; H3c14; H3c15 [SIGNOR, SPIKE; PMID 30246379, 17909537]
53. Kmt2b activates H3c2; H3c3; H3c4; H3c6; H3c7; H3c13; H3c14; H3c15 [SPIKE; PMID 18022353, 19219072]
54. Kmt2d (Histone-lysine N-methyltransferase 2D) activates H3c2; H3c3; H3c4; H3c6; H3c7; H3c13; H3c14; H3c15 [SPIKE; PMID 18022353, 19219072]
55. Phf2 (Lysine-specific demethylase PHF2) activates (majority of sources) or inhibits H3c2; H3c3; H3c4; H3c6; H3c7; H3c13; H3c14; H3c15 [HINT, SIGNOR; PMID 20129925, 21532585]
56. Prkaca (cAMP-dependent protein kinase catalytic subunit alpha) activates H3c2; H3c3; H3c4; H3c6; H3c7; H3c13; H3c14; H3c15 [PhosphoSite, SPIKE; PMID 11749379, 9892015]
57. Rps6ka4 (Ribosomal protein S6 kinase alpha-4) activates H3c2; H3c3; H3c4; H3c6; H3c7; H3c13; H3c14; H3c15 [Macrophage, PhosphoSite, SPIKE; PMID 18813292, 12773393]
58. Setdb2 activates (majority of sources) or inhibits H3c2; H3c3; H3c4; H3c6; H3c7; H3c13; H3c14; H3c15 [SIGNOR, SPIKE; PMID 20404330, 20133783]
59. Sirt7 (NAD-dependent protein deacetylase sirtuin-7) activates H3c2; H3c3; H3c4; H3c6; H3c7; H3c13; H3c14; H3c15 [SIGNOR; PMID 22722849, 30653310]
60. Baz2b (Bromodomain adjacent to zinc finger domain protein 2B) inhibits H3c2; H3c3; H3c4; H3c6; H3c7; H3c13; H3c14; H3c15 [SIGNOR; PMID 31999386]
61. Cdk8 (Cyclin-dependent kinase 8) inhibits H3c2; H3c3; H3c4; H3c6; H3c7; H3c13; H3c14; H3c15 [PhosphoSite, SIGNOR; PMID 18418385]
62. Chuk acts on H3c2; H3c3; H3c4; H3c6; H3c7; H3c13; H3c14; H3c15 [PhosphoSite, SPIKE; PMID 16916935]
63. Clock (Circadian locomoter output cycles protein kaput) activates H3c2; H3c3; H3c4; H3c6; H3c7; H3c13; H3c14; H3c15 [SPIKE; PMID 18022353]
64. Dapk3 (Death-associated protein kinase 3) activates H3c2; H3c3; H3c4; H3c6; H3c7; H3c13; H3c14; H3c15 [PhosphoPoint, PhosphoSite, Wang, iPTMnet, phosphoELM; PMID 12560483]
65. Egfr (Epidermal growth factor receptor) acts on H3c2; H3c3; H3c4; H3c6; H3c7; H3c13; H3c14; H3c15 [PhosphoPoint, SPIKE; PMID 12577067]
66. Elp3 (Elongator complex protein 3) acts on H3c2; H3c3; H3c4; H3c6; H3c7; H3c13; H3c14; H3c15 [SPIKE; PMID 18022353]
67. Gtf3c4 (General transcription factor 3C polypeptide 4) activates H3c2; H3c3; H3c4; H3c6; H3c7; H3c13; H3c14; H3c15 [SPIKE; PMID 18022353]
68. Jmjd1c (Jumonji domain-containing protein 1C) inhibits H3c2; H3c3; H3c4; H3c6; H3c7; H3c13; H3c14; H3c15 [SIGNOR; PMID 32034158]
69. Kat5 (Histone acetyltransferase KAT5) activates H3c2; H3c3; H3c4; H3c6; H3c7; H3c13; H3c14; H3c15 [SPIKE; PMID 10096020]
70. Kmt2e (Histone reader KMT2E) activates H3c2; H3c3; H3c4; H3c6; H3c7; H3c13; H3c14; H3c15 [SPIKE; PMID 18022353]
71. Maml1 (Mastermind-like protein 1) inhibits H3c2; H3c3; H3c4; H3c6; H3c7; H3c13; H3c14; H3c15 [SIGNOR; PMID 17300219]
72. Mapk14 (Mitogen-activated protein kinase 14) acts on H3c2; H3c3; H3c4; H3c6; H3c7; H3c13; H3c14; H3c15 [SIGNOR, iPTMnet; PMID 20626350]
73. Ncoa1 (Nuclear receptor coactivator 1) activates H3c2; H3c3; H3c4; H3c6; H3c7; H3c13; H3c14; H3c15 [SPIKE; PMID 18022353]
74. Ncoa2 (Nuclear receptor coactivator 2) activates H3c2; H3c3; H3c4; H3c6; H3c7; H3c13; H3c14; H3c15 [SPIKE; PMID 18022353]
75. Ncoa3 activates H3c2; H3c3; H3c4; H3c6; H3c7; H3c13; H3c14; H3c15 [SPIKE; PMID 18022353]
76. Padi4 (Protein-arginine deiminase type-4) inhibits H3c2; H3c3; H3c4; H3c6; H3c7; H3c13; H3c14; H3c15 [SPIKE; PMID 15339660]
77. Pak1 acts on H3c2; H3c3; H3c4; H3c6; H3c7; H3c13; H3c14; H3c15 [PhosphoSite, SIGNOR, iPTMnet; PMID 12151336]
78. Pbk (Lymphokine-activated killer T-cell-originated protein kinase) acts on H3c2; H3c3; H3c4; H3c6; H3c7; H3c13; H3c14; H3c15 [PhosphoSite, SIGNOR, iPTMnet; PMID 16982762]
79. Pim1 (Serine/threonine-protein kinase pim-1) inhibits H3c2; H3c3; H3c4; H3c6; H3c7; H3c13; H3c14; H3c15 [PhosphoSite, SIGNOR, iPTMnet; PMID 17643117]
80. Ppp1cc (Serine/threonine-protein phosphatase PP1-gamma catalytic subunit) acts on H3c2; H3c3; H3c4; H3c6; H3c7; H3c13; H3c14; H3c15 [DEPOD; PMID 21514157]
81. Ppp2ca (Serine/threonine-protein phosphatase 2A catalytic subunit alpha isoform) acts on H3c2; H3c3; H3c4; H3c6; H3c7; H3c13; H3c14; H3c15 [DEPOD; PMID 15880462]
82. Ppp2cb (Serine/threonine-protein phosphatase 2A catalytic subunit beta isoform) acts on H3c2; H3c3; H3c4; H3c6; H3c7; H3c13; H3c14; H3c15 [DEPOD; PMID 15880462]
83. Prdm2 inhibits H3c2; H3c3; H3c4; H3c6; H3c7; H3c13; H3c14; H3c15 [SPIKE; PMID 18022353]
84. Prkcd (Protein kinase C delta type) activates H3c2; H3c3; H3c4; H3c6; H3c7; H3c13; H3c14; H3c15 [PhosphoSite, SIGNOR, iPTMnet; PMID 19363025]
85. Sirt1 (NAD-dependent protein deacetylase sirtuin-1) inhibits H3c2; H3c3; H3c4; H3c6; H3c7; H3c13; H3c14; H3c15 [SPIKE; PMID 19270680]
86. Smyd2 (N-lysine methyltransferase SMYD2) activates H3c2; H3c3; H3c4; H3c6; H3c7; H3c13; H3c14; H3c15 [SPIKE; PMID 18065756]
87. Suv39h2 inhibits H3c2; H3c3; H3c4; H3c6; H3c7; H3c13; H3c14; H3c15 [SPIKE; PMID 19442252]
88. Tgm2 (Protein-glutamine gamma-glutamyltransferase 2) acts on H3c2; H3c3; H3c4; H3c6; H3c7; H3c13; H3c14; H3c15 [PhosphoSite, SIGNOR, iPTMnet; PMID 16407273]
89. Tlk1 (Serine/threonine-protein kinase tousled-like 1) activates H3c2; H3c3; H3c4; H3c6; H3c7; H3c13; H3c14; H3c15 [PhosphoSite, SIGNOR; PMID 11314006]
90. Signalling regulators without a cited paper, each activates H3c2; H3c3; H3c4; H3c6; H3c7; H3c13; H3c14; H3c15: Cdk9, Smad4 [Cui2007, Wang]; H3-3a; H3-3b [KEGG-MEDICUS]; Hdac1, Hdac10, Hdac11, Hdac4, Hdac5, Hdac6, Hdac7, Hdac8, Hdac9 [Wang]
91. Signalling regulators without a cited paper, each acts on H3c2; H3c3; H3c4; H3c6; H3c7; H3c13; H3c14; H3c15: Igf1r, Jak1, Pkm, Pkn1, Prkcb, Prkcq, Rock1, Trpm6 [PhosphoSite]; Mapk1, Mapk3, Mapk8, Mapk9 [HPRD, iPTMnet, phosphoELM]; Mapk15, Mapk4, Mapk6, Mapk7, Nlk [HPRD, phosphoELM]
92. Ar (Androgen receptor) regulates transcription of H3c2; H3c3; H3c4; H3c6; H3c7; H3c13; H3c14; H3c15 [HTRIdb; PMID 20610535]
93. E2f4 (Transcription factor E2F4) induces transcription of H3c2; H3c3; H3c4; H3c6; H3c7; H3c13; H3c14; H3c15 [ENCODE-proximal, HTRI, HTRIdb, PAZAR, ReMap, DoRothEA confidence A; PMID 11799066]
94. Foxp3 (Forkhead box protein P3) regulates transcription of H3c2; H3c3; H3c4; H3c6; H3c7; H3c13; H3c14; H3c15 [HTRIdb; PMID 20554955]
95. Tp53 (Cellular tumor antigen p53) induces transcription of H3c2; H3c3; H3c4; H3c6; H3c7; H3c13; H3c14; H3c15 [HTRI, HTRIdb, DoRothEA confidence D; PMID 16980608]
96. Trim28 (Transcription intermediary factor 1-beta) regulates transcription of H3c2; H3c3; H3c4; H3c6; H3c7; H3c13; H3c14; H3c15 [ENCODE-proximal, PAZAR; PMID 17542650]
97. Dephosphorylation at Thr4 by Ppp1cc [DEPOD; PMID 21514157]
98. Phosphorylation at Thr4 by Vrk1 [KEA, PhosphoSite, phosphoELM; PMID 17938195]; Aurkb [PhosphoSite]; Haspin [PhosphoSite]; Trpm6 [PhosphoSite]
99. Phosphorylation at Thr7 by Prkca [PhosphoSite]; Prkcb [PhosphoSite]; Trpm6 [PhosphoSite]
100. Acetylation at Lys10 by Kat2b [SIGNOR; PMID 34811519]; Kat2a [SIGNOR; PMID 34811519]; Taf10 [SIGNOR; PMID 34811519]; Supt3 [SIGNOR; PMID 34811519]; Atxn7l3 [SIGNOR; PMID 34811519]; Tada2b [SIGNOR; PMID 34811519]; Usp22 [SIGNOR; PMID 34811519]; Supt7l [SIGNOR; PMID 34811519]; Taf1a [SIGNOR; PMID 34811519]; Taf8 [SIGNOR; PMID 34811519]; Taf6l [SIGNOR; PMID 34811519]; Taf5l [SIGNOR; PMID 34811519]; Tada3 [SIGNOR; PMID 34811519]; Eny2 [SIGNOR; PMID 34811519]; Atxn7 [SIGNOR; PMID 34811519]; Taf2 [SIGNOR; PMID 34811519]; Taf12 [SIGNOR; PMID 34811519]; Taf9 [SIGNOR; PMID 34811519]; Tada1 [SIGNOR; PMID 34811519]; Sgf29 [SIGNOR; PMID 34811519]; Supt20 [SIGNOR; PMID 34811519]
101. Demethylation at Lys10 by Kdm3b [SIGNOR; PMID 16603237]; Kdm4c [SIGNOR; PMID 29207681]; Kdm3a [SIGNOR; PMID 16603237]; Phf2 [SIGNOR; PMID 21532585]; Jmjd1c [SIGNOR; PMID 32034158]
102. Dephosphorylation at Ser11 by Ppp1cc [DEPOD; PMID 21514157]; Ppp2ca [DEPOD; PMID 15880462]; Ppp2cb [DEPOD; PMID 15880462]
103. Phosphorylation at Ser11 by Aurkb [KEA, PhosphoNetworks, PhosphoSite, SIGNOR, dbPTM, phosphoELM; PMID 12082625, 15108802, 15249581, 17938195, 12588998, 14583461, 10464286, 11856369, 12560483, 15681610, 16185088, 16457588]; Aurka [KEA, PhosphoSite, SIGNOR, phosphoELM; PMID 12082625, 14667408, 15108802, 15249581, 17938195, 12588998, 14583461, 12234980]; Vrk1 [KEA, PhosphoSite, SIGNOR, phosphoELM; PMID 12082625, 15108802, 15249581, 17938195]; Rps6ka5 [PhosphoSite, SIGNOR; PMID 10464286, 14625384, 15994958]; Rps6ka3 [PhosphoSite, SIGNOR; PMID 10464286, 14625384, 15994958]; Aurkc [PhosphoSite, SIGNOR; PMID 12588998, 14583461]; Pim1 [PhosphoSite, SIGNOR; PMID 17643117]; Pbk [PhosphoSite, SIGNOR; PMID 16982762]; Tlk1 [PhosphoSite, SIGNOR; PMID 11314006]; Tgm2 [PhosphoSite, SIGNOR; PMID 16407273]; Cdk8 [PhosphoSite, SIGNOR; PMID 18418385]; Pak1 [PhosphoSite, SIGNOR; PMID 12151336]; Med13 [SIGNOR; PMID 18418385]; Med12 [SIGNOR; PMID 18418385]; Ccnc [SIGNOR; PMID 18418385]; Mapk14 [SIGNOR; PMID 20626350]; Prkaca [KEA; PMID 11749379]; Prkcq [PhosphoSite]; Rock1 [PhosphoSite]; Chuk [PhosphoSite]
104. Dephosphorylation at Thr12 by Ppp1cc [DEPOD; PMID 21514157]
105. Phosphorylation at Thr12 by Chek1 [PhosphoSite, dbPTM; PMID 12560483, 18066052, 18243098]; Dapk3 [KEA, phosphoELM; PMID 12560483]; Pkn1 [PhosphoSite]; Pkm [PhosphoSite]
106. Acetylation at Lys15 by Kat2b [SIGNOR; PMID 34811519]; Kat2a [SIGNOR; PMID 34811519]; Taf10 [SIGNOR; PMID 34811519]; Supt3 [SIGNOR; PMID 34811519]; Atxn7l3 [SIGNOR; PMID 34811519]; Tada2b [SIGNOR; PMID 34811519]; Usp22 [SIGNOR; PMID 34811519]; Supt7l [SIGNOR; PMID 34811519]; Taf1a [SIGNOR; PMID 34811519]; Taf8 [SIGNOR; PMID 34811519]; Taf6l [SIGNOR; PMID 34811519]; Taf5l [SIGNOR; PMID 34811519]; Tada3 [SIGNOR; PMID 34811519]; Eny2 [SIGNOR; PMID 34811519]; Atxn7 [SIGNOR; PMID 34811519]; Taf2 [SIGNOR; PMID 34811519]; Taf12 [SIGNOR; PMID 34811519]; Taf9 [SIGNOR; PMID 34811519]; Tada1 [SIGNOR; PMID 34811519]; Sgf29 [SIGNOR; PMID 34811519]; Supt20 [SIGNOR; PMID 34811519]
107. Methylation at Arg18 by Carm1 [dbPTM; PMID 15345777, 15471871, 16497732]
108. Deacetylation at Lys19 by Sirt7 [SIGNOR; PMID 22722849]
109. Demethylation at Lys28 by Kdm6b [SIGNOR; PMID 24561908]
110. Methylation at Lys28 by Suz12 [SIGNOR; PMID 24987060]; Ezh2 [SIGNOR; PMID 24987060]; Aebp2 [SIGNOR; PMID 24987060]; Rbbp4 [SIGNOR; PMID 24987060]; Eed [SIGNOR; PMID 24987060]
111. Dephosphorylation at Ser29 by Ppp1cc [DEPOD; PMID 21514157]
112. Phosphorylation at Ser29 by Aurkb [HPRD, KEA, PhosphoNetworks, PhosphoSite, SIGNOR, dbPTM, phosphoELM; PMID 11278789, 12082625, 11856369, 21282660, 10464286, 15681610, 15684425, 16185088, 16457588, 17924679, 19007248]; Rps6ka5 [PhosphoSite, SIGNOR; PMID 20129940]; Tgm2 [PhosphoSite]; Rock1 [PhosphoSite]; Map3k20 [PhosphoSite]; Mapk3 [HPRD, phosphoELM]; Mapk1 [HPRD, phosphoELM]; Mapk6 [HPRD, phosphoELM]; Mapk4 [HPRD, phosphoELM]; Mapk7 [HPRD, phosphoELM]; Mapk15 [HPRD, phosphoELM]; Mapk8 [HPRD, phosphoELM]; Mapk9 [HPRD, phosphoELM]; Nlk [HPRD, phosphoELM]; Rps6ka4 [PhosphoSite]
113. Deacetylation at Lys37 by Sirt7 [SIGNOR; PMID 30653310]
114. Demethylation at Lys37 by Kdm4c [SIGNOR; PMID 29207681]
115. Trimethylation at Lys37 by Ash1l [SIGNOR; PMID 21239497]; Setd2 [SIGNOR; PMID 16118227]
116. Deacetylation at Lys38 by Sirt7 [SIGNOR; PMID 30653310]
117. Phosphorylation at Tyr42 by Jak2 [PhosphoSite]; Igf1r [PhosphoSite]; Jak1 [PhosphoSite]
118. Phosphorylation at Thr46 by Prkcd [PhosphoSite, SIGNOR; PMID 19363025]; Akt1 [PhosphoSite]
119. Methylation at Lys80 by Dot1l [SIGNOR; PMID 12123582]
120. Binding partners, no direction known: Aire [DOMINO, IntAct, Lit-BM-17, SPIKE; PMID 18292755]; Atrx [BioGRID, HINT, Lit-BM-17; PMID 21421568, 21666677, 21666679]; Bptf [HINT, SPIKE; PMID 16728978, 18042461, 16728976]; Brd4 [HINT, Lit-BM-17; PMID 19766566, 30554943]; Brd7 [HINT, InnateDB, SPIKE; PMID 12489984, 16265664]; Cbx2 [DIP, Lit-BM-17, SPIKE; PMID 18927235, 25281560, 11242053]; Cbx7 [BioGRID, DIP, Lit-BM-17; PMID 16537902, 18927235]; Cdyl [DOMINO, IntAct, Lit-BM-17, SPIKE; PMID 16415788, 19808672]; Chaf1a [BioGRID, HINT, HPRD; PMID 22228774, 17081972, 19410545, 19498464, 26167883, 29568061, 37616371, 15664198]; Chaf1b [HINT, HPRD; PMID 15664198, 17081972, 19410545, 19498464, 26167883, 29568061, 33961781, 37616371]; Chd1 [BioGRID, HINT; PMID 16372014]; Chd4 [HINT, Lit-BM-17; PMID 21278251, 24576085, 32251276, 26527279]; Dnajc9 [HINT, HuRI, IntAct; PMID 29568061, 32296183]; Dnmt3a [BioGRID, HINT, Lit-BM-17; PMID 19834512, 20223770, 26912663, 25281560]; Eed [BioGRID, HINT; PMID 17210640, 36351927]; Grb2 [DOMINO, SPIKE; PMID 12577067]; H2ac1 [HINT, Wang; PMID 32911482]; H2ac12 [HINT, Wang; PMID 32911482]; H2ac20 [HINT, Wang; PMID 32911482]; H2ac21 [HINT, Wang; PMID 32911482]; H2ac25 [HINT, Wang; PMID 32911482]; H2ac4 [HINT, Wang; PMID 32911482]; H2aj [HINT, Wang; PMID 32911482]; H2ax [HINT, Wang; PMID 32911482]; H3c2; H3c3; H3c4; H3c6; H3c7; H3c13; H3c14; H3c15 [HINT, HPRD; PMID 15282608, 15951514, 18381289, 18571423, 20498094, 21812398, 24251097, 24311584, 24699735, 25613572, 26186914, 26188507, 26446621, 26573481, 26607036, 26837048, 26966247, 27358293, 27419055, 27841353, 27992841, 28139742, 28408607, 28534629, 29146919, 29643506, 30053102, 30392928, 31142837, 31186139, 31478581, 31588924, 31711756, 31775157, 31793981, 31848352, 31886770, 32327602, 32374876, 32470319, 32912999, 32958761, 33051594, 33073403, 33141820, 33238161, 33432055, 33574035, 33580188, 33590100, 34321665, 34354236, 34782608, 34919819, 35739357, 35754730, 36104563, 36166692, 36322721, 36435862, 36496390, 36714865, 36991118, 37120012, 37327775, 37384673, 37407816, 37460559, 37616371, 37624885, 37633270, 37718728, 37823591, 38052811, 38191828, 38242129, 38267599, 38331872, 38478295, 38495982, 38509361, 38519511, 38598631]; H4c1; H4c2; H4c3; H4c4; H4c6; H4c8; H4c9; H4c11; H4c12; Hist1h4m; H4c14; H4c16 [DIP, HINT, IntAct, Wang; PMID 20498094, 20739937, 26167883, 14578449, 15951514, 18571423, 19498464, 21636898, 21812398, 22828868, 24251097, 24311584, 24699735, 26186914, 26188507, 26446621, 26573481, 26607036, 26694698, 26837048, 26966247, 27358293, 27419055, 27992841, 28139742, 28408607, 28534629, 29146919, 29643506, 29643509, 30053102, 30392928, 31142837, 31186139, 31478581, 31588924, 31711756, 31775157, 31793981, 31848352, 31886770, 32327602, 32350470, 32374876, 32911481, 32911482, 32912999, 32913000, 32958761, 33051594, 33073403, 33141820, 33238161, 33432055, 33574035, 33580188, 33589814, 33590100, 34321665, 34354236, 34782608, 34819355, 34919819, 35390161, 35581345, 35739357, 35754730, 36104361, 36104563, 36166692, 36322721, 36435862, 36490333, 36496390, 36610392, 36714865, 36797403, 36991118, 37120012, 37327775, 37384673, 37407816, 37460559, 37616371, 37624885, 37633270, 37718728, 37823591, 38052811, 38177667, 38191828, 38242129, 38267599, 38331872, 38418882, 38478295, 38495982, 38509361, 38519511, 38598631, 8598932, 25416956, 30021884]; Hist1h2af [HINT, Wang; PMID 32911482]; Hist2h2aa1; Hist2h2aa2 [HINT, Wang; PMID 32911482]; Htt [IntAct, Lit-BM-17; PMID 23275563, 32814053]; Ing4 [BioGRID, DOMINO, HINT, Lit-BM-17, SPIKE; PMID 20705953, 32033221, 17157298, 18381289, 20053357, 31754246]
121. Binding partners, no direction known: Kdm2a [HINT, HPRD; PMID 16362057, 21251613, 36797403]; Kdm2b [BioGRID, HINT; PMID 17994099, 22825849, 31531877]; Kdm4a [BioGRID, DOMINO, HINT, IntAct, Lit-BM-17, SPIKE; PMID 16732292, 16415788, 16601153, 17589501, 22241642, 27841353, 34269483, 16603238]; L3mbtl1 [DOMINO, Lit-BM-17, SPIKE; PMID 16415788]; Lbr [BioGRID, HINT; PMID 22052904, 29568061]; Mcm2 [HINT, IntAct; PMID 26167883, 26186914, 33961781, 38478295]; Mecp2 [HINT, Lit-BM-17; PMID 12427740, 21278419]; Nasp [HINT, HPRD, HuRI, IntAct, SPIKE; PMID 20167597, 29568061, 33961781, 34819355, 16189514, 25416956, 31515488, 32296183]; Nsd3 [BioGRID, HINT; PMID 33361816, 25494638, 26912663]; Phf1 [BioGRID, HINT; PMID 21167174, 23273982, 29846670, 32869745]; Phf20 [DOMINO, HINT, IntAct, Lit-BM-17, SPIKE; PMID 16415788, 27760318]; Phf20l1 [DOMINO, Lit-BM-17, SPIKE; PMID 16415788]; Rad51b [HPRD, SPIKE; PMID 14595808]; Sgf29 [IntAct, Lit-BM-17; PMID 21685874]; Uhrf1 [BioGRID, HINT, HPRD, Lit-BM-17; PMID 22837395, 23022729, 31018966, 14993289, 17967883, 21489993, 21777816, 21808299, 22096602, 29506131, 30392931, 32609811, 36458887, 22294699]; Wdr5 [BioGRID, HINT, IntAct, Lit-BM-17, SPIKE; PMID 16600877, 16829959, 16829960, 16946699, 32207970, 15960974, 17041588, 22231400, 24788516, 25330109, 34144982, 25666610]; Ywhaz [HINT, IntAct, Lit-BM-17; PMID 16246723, 19766566, 25330109, 18418070]